A KEGG organism pathway
Organism: Geobacillus thermocatenulatus (Prokaryotes > Bacteria > Bacilli > Geobacillus)
Projected from a reference pathway through KEGG orthologs, so not all of it need apply to this organism.

Genes:
  GT3921_00840: DNA-directed RNA polymerase subunit beta [K03043; EC 2.7.7.6]
  GT3921_00835: DNA-directed RNA polymerase subunit beta' [K03046; EC 2.7.7.6]
  GT3921_00665: DNA-directed RNA polymerase subunit alpha [K03040; EC 2.7.7.6]
  GT3921_13680: DNA-directed RNA polymerase subunit omega [K03060; EC 2.7.7.6]
  GT3921_02010: DNA-directed RNA polymerase subunit delta [K03048]

The pathway described above: RNA polymerase - Geobacillus thermocatenulatus
KEGG pathway gtm03020
Class: Genetic Information Processing > Transcription
